EMBL GEMs Bariatricus massiliensis AT12: Glycolysis / Gluconeogenesis
Organism: Bariatricus massiliensis AT12
19 reactions and 32 genes.
The model file names no subsystems; reactions are grouped by the subsystem or pathway that their identifiers have in BiGG, VMH, KEGG or MetaCyc, so a group may be only a fragment of its pathway.

1. Enolase, EC 4.2.1.11
   D-Glycerate 2-phosphate <-> H2O + Phosphoenolpyruvate  (cytosol)
   Genes: WP_066730902.1

2. Pyruvate kinase, EC 2.7.1.40
   ADP + H+ + Phosphoenolpyruvate -> ATP + Pyruvate  (cytosol)
   Genes: WP_066732080.1

3. L-lactate dehydrogenase, EC 1.1.1.27
   L-Lactate + NAD+ <-> H+ + NADH + Pyruvate  (cytosol)
   Genes: WP_066731077.1

4. Glycine-cleavage complex, EC 1.8.1.4
   NAD+ + Dihydrolipolprotein -> H+ + NADH + Lipoylprotein  (cytosol)
   Genes: WP_066738485.1

5. Phosphoglycerate mutase, EC 5.4.2.12
   D-Glycerate 2-phosphate <-> 3-Phospho-D-glycerate  (cytosol)
   Genes: WP_066731274.1 or WP_066732067.1 or WP_066732209.1 or WP_066733959.1

6. Phosphoglycerate kinase, EC 2.7.2.3
   3-Phospho-D-glycerate + ATP <-> 3-Phospho-D-glyceroyl phosphate + ADP  (cytosol)
   Genes: WP_066732054.1 or WP_066733033.1

7. Glyceraldehyde-3-phosphate dehydrogenase, EC 1.2.1.59
   Glyceraldehyde 3-phosphate + NAD+ + Phosphate <-> 3-Phospho-D-glyceroyl phosphate + H+ + NADH  (cytosol)
   Genes: WP_066732052.1

8. Fructose-bisphosphate aldolase, EC 4.1.2.13
   D-Fructose 1,6-bisphosphate <-> Dihydroxyacetone phosphate + Glyceraldehyde 3-phosphate  (cytosol)
   Genes: WP_066731941.1 or WP_066737300.1 or WP_066737462.1 or WP_082891712.1 or WP_082891716.1

9. Triose-phosphate isomerase, EC 5.3.1.1
   Dihydroxyacetone phosphate <-> Glyceraldehyde 3-phosphate  (cytosol)
   Genes: WP_066732061.1 or WP_066733033.1

10. Fructose-bisphosphatase, EC 3.1.3.11
   D-Fructose 1,6-bisphosphate + H2O -> D-Fructose 6-phosphate + Phosphate  (cytosol)
   Genes: WP_066731261.1

11. Phosphofructokinase, EC 2.7.1.11
   ATP + D-Fructose 6-phosphate -> ADP + D-Fructose 1,6-bisphosphate + H+  (cytosol)
   Genes: WP_066734547.1 or WP_066738149.1

12. Glucose-6-phosphate isomerase, EC 5.3.1.9
   D-Glucose 6-phosphate <-> D-Fructose 6-phosphate  (cytosol)
   Genes: WP_066738532.1

13. Glucose-6-phosphate phosphatase, EC 3.1.3.9
   D-Glucose 6-phosphate + H2O -> D-Glucose + Phosphate  (cytosol)
   Genes: WP_066737469.1

14. Hexokinase (D-glucose:ATP), EC 2.7.1.2
   ATP + D-Glucose -> ADP + D-Glucose 6-phosphate + H+  (cytosol)
   Genes: WP_066731219.1 or WP_066734915.1 or WP_066737808.1

15. 1,4-alpha-glucan branching enzyme (glycogen -> bglycogen), EC 2.4.1.18
   Glycogen -> Branching glycogen  (cytosol)
   Genes: WP_066738825.1

16. Glycogen phosphorylase, EC 2.4.1.1
   Branching glycogen + Phosphate -> D-Glucose 1-phosphate  (cytosol)
   Genes: WP_066735088.1 or WP_074017811.1

17. Glucose-1-phosphate adenylyltransferase, EC 2.7.7.27
   ATP + D-Glucose 1-phosphate + H+ -> ADPglucose + Diphosphate  (cytosol)
   Genes: WP_066738217.1 or WP_066738219.1

18. Glycogen synthase (ADPGlc), EC 2.4.1.21
   ADPglucose -> ADP + Glycogen + H+  (cytosol)
   Genes: WP_066731363.1 or WP_066732635.1

19. Glycogen phosphorylase
   Glycogen + Phosphate -> D-Glucose 1-phosphate  (cytosol)
   Genes: WP_066735088.1 or WP_066738825.1 or WP_074017811.1